PSMA2: predicted functional interactions
Reactome functional interaction network. Organism: Homo sapiens.

PSMA2 has a predicted functional interaction (classifier score) with CRBN (0.91), HUWE1 (0.89), PSMD9 (0.96), RAD23A (0.89), RAD23B (0.94), UBE3A (0.91), UBE3C (0.89), UBQLN1 (0.95), UBQLN2 (0.94), UBQLN4 (0.89), VCP (0.98).